EMBL GEMs Mycoplasma alkalescens 14918: Pyruvate metabolism
Organism: Mycoplasma alkalescens 14918
6 reactions and 3 genes.
The model file names no subsystems; reactions are grouped by the subsystem or pathway that their identifiers have in BiGG, VMH, KEGG or MetaCyc, so a group may be only a fragment of its pathway.

1. Acetate kinase, EC 2.7.2.15
   Acetate + ATP <-> Acetyl phosphate + ADP  (cytosol)
   Genes: WP_002881300.1

2. Phosphotransacetylase, EC 2.3.1.8
   Acetyl-CoA + Phosphate <-> Acetyl phosphate + CoA  (cytosol)
   Genes: WP_002881413.1

3. Oxaloacetate decarboxylase sodium pump
   H+ [cytosol] + 2 Sodium [cytosol] + Oxaloacetate [cytosol] -> CO2 [cytosol] + Pyruvate [cytosol] + 2 Sodium [periplasm]

4. Succinyl-CoA:acetate CoA transferase, EC 2.8.3.18
   Acetate + Succinyl-CoA <-> Acetyl-CoA + Succinate  (cytosol)

5. Alcohol dehydrogenase  reverse rxn  acetaldehyde   ethanol, EC 1.1.1.71
   Acetaldehyde + H+ + NADH -> Ethanol + NAD+  (cytosol)
   Genes: WP_002881402.1

6. Alcohol dehydrogenase (ethanol), EC 1.1.1.71
   Ethanol + NAD+ <-> Acetaldehyde + H+ + NADH  (cytosol)
   Genes: WP_002881402.1